CTP biosynthesis via de novo pathway in Labedella endophytica

Class: Pyrimidine metabolism. Proteins placed by automatic annotation (unreviewed entries).

Sub-pathway: UDP from UMP (UMPK route)
Step 1 of 1: UMP kinase (EC 2.7.4.22). Genes: pyrH (ELQ94_15485, A0A3S0V8E5)
  UMP + ATP = UDP + ADP [RHEA:24400]

Sub-pathway: CTP from UDP
Step 2 of 2: CTP synthase (glutamine hydrolyzing) (EC 6.3.4.2). Genes: pyrG (ELQ94_09160, A0A433JV00)
  UTP + L-glutamine + ATP + H2O = CTP + L-glutamate + ADP + phosphate + 2 H(+) [RHEA:26426]
  L-glutamine + H2O = L-glutamate + NH4(+) [RHEA:15889]
  UTP + NH4(+) + ATP = CTP + ADP + phosphate + 2 H(+) [RHEA:16597]
